Organism: Methanosarcina mazei Go1, genome GCF_000007065.1 (Euryarchaeota); 6 of 16 orthologous groups of one pathway present.

- RsmA, 16S rRNA A1518 and A1519 N6-dimethyltransferase RsmA/KsgA/DIM1 (COG0030; EC 2.1.1.182): MM_RS13160 (WP_080503070.1, 271 aa)
  adenosine(1518)/adenosine(1519) in 16S rRNA + 4 S-adenosyl-L-methionine = N(6)-dimethyladenosine(1518)/N(6)-dimethyladenosine(1519) in 16S rRNA + 4 S-adenosyl-L-homocysteine + 4 H(+)
- IMP4, rRNA maturation protein Rpf1 (COG2136): MM_RS13595 (WP_011034539.1, 157 aa)
- Nop10, rRNA maturation protein Nop10 (COG2260): MM_RS17840 (WP_011035258.1, 51 aa)
- Tsr3, rRNA processing protein Tsr3, pseudoU aminocarboxypropyltransferase (COG2042; EC 2.5.1.-): MM_RS15985 (WP_011034972.1, 173 aa)
- GAR1, rRNA processing protein Gar1 (COG3277): MM_RS09185 (WP_048036365.1, 86 aa)
- RlmE, 16S rRNA U1369 methylase RlmE/FtsJ (COG0293): MM_RS11860 (WP_011034213.1, 268 aa)
Not found in this genome: RsmB (COG0144), RsmC (COG2813), RsmD (COG0742), RsmE (COG1385), RsmG (COG0357), RmsH (COG0275), RsmI (COG0313), RimM (COG0806), RsuA (COG1187), YbeY (COG0319)

Pathway or system: 16S rRNA modification.
